Organism: Floricoccus tropicus. Proteins placed by automatic annotation (unreviewed entries).

Sub-pathway: chorismate from D-erythrose 4-phosphate and phosphoenolpyruvate
Step 1 of 7: 3-deoxy-7-phosphoheptulonate synthase (EC 2.5.1.54). Genes: BG261_08370 (A0A1E8GJC4), BG261_08375 (A0A1E8GL72)
  D-erythrose 4-phosphate + phosphoenolpyruvate + H2O = 7-phospho-2-dehydro-3-deoxy-D-arabino-heptonate + phosphate [RHEA:14717]
Step 2 of 7: 3-dehydroquinate synthase (EC 4.2.3.4). Genes: aroB (BG261_09980, A0A1E8GNW4)
  7-phospho-2-dehydro-3-deoxy-D-arabino-heptonate = 3-dehydroquinate + phosphate [RHEA:21968]
Step 3 of 7: 3-dehydroquinate dehydratase (EC 4.2.1.10). Genes: aroD (BG261_09990, A0A1E8GPL3)
  3-dehydroquinate = 3-dehydroshikimate + H2O [RHEA:21096]
Step 4 of 7: shikimate dehydrogenase (NADP(+)) (EC 1.1.1.25). Genes: aroE (BG261_09985, A0A1E8GNZ8)
  shikimate + NADP(+) = 3-dehydroshikimate + NADPH + H(+) [RHEA:17737]
Step 5 of 7: shikimate kinase (EC 2.7.1.71). Genes: aroK (BG261_09960, A0A1E8GNW5)
  shikimate + ATP = 3-phosphoshikimate + ADP + H(+) [RHEA:13121]
Step 6 of 7: 3-phosphoshikimate 1-carboxyvinyltransferase (EC 2.5.1.19). Genes: aroA (BG261_09965, A0A1E8GNX6)
  3-phosphoshikimate + phosphoenolpyruvate = 5-O-(1-carboxyvinyl)-3-phosphoshikimate + phosphate [RHEA:21256]
Step 7 of 7: chorismate synthase (EC 4.2.3.5). Genes: aroC (BG261_09975, A0A1E8GQQ6)
  5-O-(1-carboxyvinyl)-3-phosphoshikimate = chorismate + phosphate [RHEA:21020]

Pathway: chorismate biosynthesis (metabolic intermediate biosynthesis) in Floricoccus tropicus.
